MapMan bin: Lipid metabolism > glycerolipid biosynthesis > phosphatidylethanolamine > mitochondrial phosphatidylserine decarboxylation pathway > phosphatidylserine-transfer-dependent route > UPS2-Mdm35 phospholipid transfer complex
Species: Elaeis guineensis
Database: MapMan bin assignment (PLAZA 5.0)
Identifier: 5.2.4.3.1.1
Parent bin: Lipid metabolism > glycerolipid biosynthesis > phosphatidylethanolamine > mitochondrial phosphatidylserine decarboxylation pathway > phosphatidylserine-transfer-dependent route
Child terms with annotated genes: Lipid metabolism > glycerolipid biosynthesis > phosphatidylethanolamine > mitochondrial phosphatidylserine decarboxylation pathway > phosphatidylserine-transfer-dependent route > UPS2-Mdm35 phospholipid transfer complex > component UPS2 (1); Lipid metabolism > glycerolipid biosynthesis > phosphatidylethanolamine > mitochondrial phosphatidylserine decarboxylation pathway > phosphatidylserine-transfer-dependent route > UPS2-Mdm35 phospholipid transfer complex > component Mdm35 (1)

Lipid metabolism > glycerolipid biosynthesis > phosphatidylethanolamine > mitochondrial phosphatidylserine decarboxylation pathway > phosphatidylserine-transfer-dependent route > UPS2-Mdm35 phospholipid transfer complex > component UPS2 (1):
- p5.00_sc00055_p0013

Lipid metabolism > glycerolipid biosynthesis > phosphatidylethanolamine > mitochondrial phosphatidylserine decarboxylation pathway > phosphatidylserine-transfer-dependent route > UPS2-Mdm35 phospholipid transfer complex > component Mdm35 (1):
- p5.00_sc00028_p0039
